Pathway: NF-kappa B signaling pathway - Lynx rufus (bobcat)
KEGG pathway lruf04064
Organism: Lynx rufus (bobcat) (Eukaryotes > Animals > Mammals > Carnivora)
Projected from a reference pathway through KEGG orthologs, so not all of it need apply to this organism.
Class: Environmental Information Processing > Signal transduction

Nuclear factor-kappa B (NF-kappa B) is the generic name of a family of transcription factors that function as dimers and regulate genes involved in immunity, inflammation and cell survival. There are several pathways leading to NF-kappa B-activation. The canonical pathway is induced by tumour necrosis factor-alpha (TNF-alpha), interleukin-1 (IL-1) or byproducts of bacterial and viral infections. This pathway relies on IKK- mediated IkappaB-alpha phosphorylation on Ser32 and 36, leading to its degradation, which allows the p50/p65 NF-kappa B dimer to enter the nucleus and activate gene transcription. Atypical pathways are IKK-independent and rely on phosphorylation of IkappaB-alpha on Tyr42 or on Ser residues in IkappaB-alpha PEST domain. The non-canonical pathway is triggered by particular members of the TNFR superfamily, such as lymphotoxin-beta (LT-beta) or BAFF. It involves NIK and IKK-alpha-mediated p100 phosphorylation and processing to p52, resulting in nuclear translocation of p52/RelB heterodimers.

## Interactions and regulation (reference wiring, genes placed by orthology)
  124503321 [ZAP70] activates LAT by phosphorylation.
  LAT activates PLCG1.
  PRKCQ activates CARD10/CARD11/CARD14 by phosphorylation.
  IL1B activates IL1R1.
  IL1R1 activates the complex of IRAK1/IRAK4 + MYD88 + TRAF6.
  The complex of IRAK1/IRAK4 + MYD88 + TRAF6 activates the complex of TAB1/TAB2/TAB3 + MAP3K7.
  SYK activates BTK by phosphorylation.
  The complex of BTK + BLNK activates PLCG2.
  PRKCB activates CARD10/CARD11/CARD14 by phosphorylation.
  TNF activates TNFRSF1A.
  TNFRSF1A activates the complex of TRAF2/TRAF5 + RIPK1 + TRADD.
  The complex of TRAF2/TRAF5 + RIPK1 + TRADD activates the complex of TAB1/TAB2/TAB3 + MAP3K7.
  EDA activates EDAR.
  EDAR binds EDARADD.
  EDARADD binds TRAF6.
  TRAF6 activates the complex of TAB1/TAB2/TAB3 + MAP3K7.
  EDA activates EDA2R.
  EDA2R binds the complex of TRAF3 + TRAF6.
  The complex of TRAF3 + TRAF6 activates the complex of TAB1/TAB2/TAB3 + MAP3K7.
  BIRC2/124506366 [BIRC2_3] ubiquitinates RIPK1.
  CYLD inhibits TRAF6.
  MAP3K7 activates IKBKB by phosphorylation.
  IKBKB phosphorylates NFKBIA.
  NFKBIA dissociates from the complex of NFKB1 + RELA.
  The complex of NFKB1 + RELA induces expression of BIRC2/124506366 [BIRC2_3], XIAP, BCL2L1, BCL2, GADD45A/GADD45B/GADD45G, TRAF1/TRAF2, BCL2A1, NFKB2, CXCL8, IL1B, TNF, TNFAIP3, NFKBIA, PTGS2, 124513109 [CCL4], 124520379 [CXCL1_2_3]/124520698 [CXCL1_2_3]/124520932 [CXCL1_2_3] and VCAM1.
  NFKB1 induces expression of CFLAR.
  CD14 activates TLR4.
  TLR4 activates the complex of TIRAP + MYD88 and the complex of TICAM2 + TICAM1.
  The complex of TICAM2 + TICAM1 activates the complex of RIPK1 + TRAF6.
  The complex of RIPK1 + TRAF6 activates the complex of TAB1/TAB2/TAB3 + MAP3K7.
  The complex of TIRAP + MYD88 activates the complex of IRAK1/IRAK4 + TRAF6.
  The complex of IRAK1/IRAK4 + TRAF6 activates the complex of TAB1/TAB2/TAB3 + MAP3K7.
  TRIM25/124512826 [TRIM25] ubiquitinates RIGI.
  RIGI activates TRAF2/TRAF6.
  TRAF2/TRAF6 activates the complex of TAB1/TAB2/TAB3 + MAP3K7.
  PPP1R13L inhibits RELA.
  CD40LG activates CD40.
  CD40 binds TRAF6 and the complex of TRAF2 + TRAF3.
  The complex of TRAF2 + TRAF3 activates MAP3K14.
  MAP3K14 activates CHUK by phosphorylation.
  CHUK activates NFKB2 by phosphorylation.
  BIRC2/124506366 [BIRC2_3] ubiquitinates TRAF3.
  CSNK2A1/CSNK2A2/CSNK2B phosphorylates NFKBIA.
  NFKBIA dissociates from the complex of NFKB1 + RELA.
  The complex of NFKB1 + RELA induces expression of BCL2L1 and BCL2A1.
  NFKBIA dissociates from the complex of NFKB1 + RELA.
  The complex of NFKB1 + RELA induces expression of PLAU and BCL2L1.
  TNFSF11 activates TNFRSF11A.
  TNFRSF11A binds the complex of TRAF6 + TRAF2.
  The complex of TRAF6 + TRAF2 activates MAP3K14 and the complex of TAB1/TAB2/TAB3 + MAP3K7.
  The complex of LTA + LTB activates LTBR.
  LTBR binds the complex of TRAF2 + TRAF5 and the complex of TRAF2 + TRAF3.
  The complex of TRAF2 + TRAF5 activates MAP3K14.
  MAP3K14 activates the complex of TAB1/TAB2/TAB3 + MAP3K7.
  The complex of TRAF2 + TRAF3 activates MAP3K14.
  TNFSF14 activates LTBR.
  TNFSF13B activates TNFRSF13C.
  TNFRSF13C binds the complex of TRAF2 + TRAF3.
  The complex of TRAF2 + TRAF3 activates MAP3K14 and BTK.
  BTK activates the complex of IKBKG + CHUK + IKBKB.
  EDA2R binds the complex of TRAF3 + TRAF6.
  The complex of TRAF3 + TRAF6 activates MAP3K14.
  The complex of RELB + NFKB2 induces expression of 124512850 [CCL13], CCL19, CCL21, CXCL12, TNFSF13B and ICAM1.

## Genes
  PRKCQ (124500975): protein kinase C theta type isoform X1 [K18052; EC 2.7.11.13]
  TAB1 (124501060): TAK1-binding protein 1 [K04403]
  TNFRSF1A (124501088): tumor necrosis factor receptor superfamily member 1A [K03158]
  RIGI (124501213): ATP-dependent RNA helicase DDX58 [K12646; EC 5.6.2.6]
  IRAK4 (124501320): interleukin-1 receptor-associated kinase 4 isoform X1 [K04733; EC 2.7.11.1]
  ERC1 (124501337): ELKS/RAB6-interacting/CAST family member 1 [K16072]
  CCL21 (124501553): C-C motif chemokine 21 [K16062]
  CARD10 (124502061): caspase recruitment domain-containing protein 10 [K20912]
  TNFRSF13C (124502144): tumor necrosis factor receptor superfamily member 13C [K05151]
  LTBR (124502225): lymphotoxin beta receptor TNFR superfamily member 3 [K03159]
  IL1R1 (124502907): interleukin 1 receptor type I [K04386]
  IL1B (124503033): interleukin 1 beta [K04519]
  PLCG1 (124503060): phosphatidylinositol phospholipase C, gamma-1 [K01116; EC 3.1.4.11]
  CSNK2A1 (124503095): casein kinase II subunit alpha isoform X1 [K03097; EC 2.7.11.1]
  BCL2L1 (124503169): bcl-2-like protein 1 isoform X1 [K04570]
  124503321: tyrosine-protein kinase ZAP-70 [K07360; EC 2.7.10.2]
  TLR4 (124503507): toll-like receptor 4 [K10160]
  TRAF1 (124503618): TNF receptor-associated factor 1 [K03172]
  EDAR (124503721): tumor necrosis factor receptor superfamily member EDAR [K05162]
  CD40 (124504027): tumor necrosis factor receptor superfamily member 5 [K03160]
  124504198: lipopolysaccharide-binding protein [K05399]
  124504204: lipopolysaccharide-binding protein [K05399]
  ATM (124504822): serine-protein kinase ATM isoform X1 [K04728; EC 2.7.11.1]
  BIRC2 (124504870): baculoviral IAP repeat-containing protein 2/3 [K16060]
  RELA (124504954): transcription factor p65 [K04735]
  TRAF6 (124505383): TNF receptor-associated factor 6 [K03175; EC 2.3.2.27]
  TIRAP (124505835): toll-interleukin 1 receptor (TIR) domain-containing adaptor protein [K05403]
  124506366: baculoviral IAP repeat-containing protein 2/3 [K16060]
  CXCL12 (124506687): C-X-C motif chemokine 12 [K10031]
  PLAU (124506918): urokinase plasminogen activator [K01348; EC 3.4.21.73]
  BLNK (124507021): B-cell linker protein [K07371]
  CHUK (124507057): inhibitor of nuclear factor kappa-B kinase subunit alpha isoform X1 [K04467; EC 2.7.11.10]
  NFKB2 (124507090): nuclear factor of kappa light polypeptide gene enhancer in B-cells 2 [K04469]
  LYN (124507653): tyrosine-protein kinase Lyn isoform X1 [K05854; EC 2.7.10.2]
  LY96 (124507727): lymphocyte antigen 96 [K05400]
  NFKBIA (124508912): NF-kappa-B inhibitor alpha [K04734]
  TAB3 (124509432): TAK1-binding protein 3 [K12793]
  BTK (124509577): tyrosine-protein kinase BTK isoform X1 [K07370; EC 2.7.10.2]
  TRAF5 (124510097): TNF receptor-associated factor 5 [K09849]
  PTGS2 (124510169): prostaglandin-endoperoxide synthase 2 [K11987; EC 1.14.99.1]
  PARP1 (124510292): poly [ADP-ribose] polymerase 1 [K24070; EC 2.4.2.30]
  RELB (124511035): transcription factor RelB [K09253]
  CYLD (124511313): ubiquitin carboxyl-terminal hydrolase CYLD [K08601; EC 3.4.19.12]
  CSNK2A2 (124511350): casein kinase II subunit alpha' isoform X1 [K03097; EC 2.7.11.1]
  TRADD (124511385): tumor necrosis factor receptor type 1-associated DEATH domain protein [K03171]
  PLCG2 (124511524): phosphatidylinositol phospholipase C, gamma-2 [K05859; EC 3.1.4.11]
  PPP1R13L (124511790): RelA-associated inhibitor [K27356]
  TRAF3 (124512500): TNF receptor-associated factor 3 [K03174]
  TNFSF11 (124512581): tumor necrosis factor ligand superfamily member 11 [K05473]
  124512826: tripartite motif-containing protein 25 [K10652; EC 2.3.2.27]
  124512850: C-C motif chemokine 13 [K16595]
  124513109: C-C motif chemokine 4 [K12964]
  TRIM25 (124513206): tripartite motif-containing protein 25 [K10652; EC 2.3.2.27]
  TNFSF13B (124513663): tumor necrosis factor ligand superfamily member 13B [K05476]
  XIAP (124513901): E3 ubiquitin-protein ligase XIAP [K04725; EC 2.3.2.27]
  CD40LG (124513966): tumor necrosis factor ligand superfamily member 5 [K03161]
  CFLAR (124514773): CASP8 and FADD-like apoptosis regulator [K04724]
  LCK (124515043): tyrosine-protein kinase Lck [K05856; EC 2.7.10.2]
  TICAM2 (124515056): TRIF-related adaptor molecule [K05409]
  GADD45A (124515398): growth arrest and DNA damage-inducible protein GADD45 alpha [K04402]
  BCL10 (124515660): B-cell CLL/lymphoma 10 [K07368]
  CD14 (124516555): monocyte differentiation antigen CD14 [K04391]
  VCAM1 (124516579): vascular cell adhesion protein 1 isoform X1 [K06527]
  TNFRSF11A (124517005): tumor necrosis factor receptor superfamily member 11A [K05147]
  BCL2 (124517105): apoptosis regulator Bcl-2 [K02161]
  MALT1 (124517115): mucosa-associated lymphoid tissue lymphoma translocation protein 1 [K07369; EC 3.4.22.-]
  BCL2A1 (124517214): hematopoietic Bcl-2-related protein A1 [K02162]
  LAT (124517716): linker for activation of T cells family member 1 [K07362]
  PRKCB (124517730): protein kinase C beta type isoform X1 [K19662; EC 2.7.11.13]
  EDARADD (124518699): ectodysplasin-A receptor-associated adapter protein [K23324]
  CARD11 (124519099): caspase recruitment domain-containing protein 11 [K07367]
  CXCL8 (124520198): interleukin 8 [K10030]
  124520379: C-X-C motif chemokine 1/2/3 [K05505]
  124520698: C-X-C motif chemokine 1/2/3 [K05505]
  NFKB1 (124520800): nuclear factor NF-kappa-B p105 subunit [K02580]
  124520932: C-X-C motif chemokine 1/2/3 [K05505]
  IKBKB (124521298): inhibitor of nuclear factor kappa-B kinase subunit beta isoform X1 [K07209; EC 2.7.11.10]
  EDA (124521587): ectodysplasin-A [K05480]
  EDA2R (124521606): tumor necrosis factor receptor superfamily member 27 [K05163]
  MAP3K14 (124522088): mitogen-activated protein kinase kinase kinase 14 [K04466; EC 2.7.11.25]
  TRAF2 (124522349): TNF receptor-associated factor 2 [K03173; EC 2.3.2.27]
  CARD14 (124522516): caspase recruitment domain-containing protein 14 [K20913]
  PIAS4 (124523186): E3 SUMO-protein ligase PIAS4 [K16065; EC 2.3.2.27]
  GADD45B (124523614): growth arrest and DNA damage-inducible protein GADD45 beta [K04402]
  TNFSF14 (124524252): tumor necrosis factor ligand superfamily member 14 [K05477]
  TICAM1 (124524270): toll-like receptor adapter molecule 1 [K05842]
  ICAM1 (124524796): intercellular adhesion molecule 1-like [K06490]
  GADD45G (124524872): growth arrest and DNA damage-inducible protein GADD45 gamma [K04402]
  UBE2I (124525515): ubiquitin-conjugating enzyme E2 I [K10577]
  IKBKG (124525847): NF-kappa-B essential modulator isoform X1 [K07210]
  IRAK1 (124525860): interleukin-1 receptor-associated kinase 1-like isoform X1 [K04730; EC 2.7.11.1]
  CCL19 (124525973): C-C motif chemokine 19 [K05512]
  MYD88 (124526006): myeloid differentiation primary response protein MyD88 [K04729]
  PIDD1 (124527554): leucine-rich repeats and death domain-containing protein [K10130]
  SYK (124527767): tyrosine-protein kinase SYK isoform X1 [K05855; EC 2.7.10.2]
  LTB (124528175): lymphotoxin beta (TNF superfamily, member 3) [K03157]
  MAP3K7 (124528290): mitogen-activated protein kinase kinase kinase 7 isoform X1 [K04427; EC 2.7.11.25]
  CSNK2B (124528406): casein kinase II subunit beta [K03115]
  TNFAIP3 (124528541): tumor necrosis factor, alpha-induced protein 3 [K11859; EC 3.4.19.12]
  LTA (124528592): lymphotoxin alpha (TNF superfamily, member 1) [K05468]
  TAB2 (124528760): TAK1-binding protein 2 [K04404]
  TNF (124528979): tumor necrosis factor superfamily, member 2 [K03156]
  RIPK1 (124529310): receptor-interacting serine/threonine-protein kinase 1-like [K02861; EC 2.7.11.1]

## Compounds on the reference map, across all species
Calcium cation; Diacylglycerol; D-myo-Inositol 1,4,5-trisphosphate

## Related pathways
  Proteasome; Calcium signaling pathway; Cytokine-cytokine receptor interaction; Ubiquitin mediated proteolysis; Apoptosis; Osteoclast differentiation; Toll-like receptor signaling pathway; RIG-I-like receptor signaling pathway; T cell receptor signaling pathway; B cell receptor signaling pathway
